NAD(+) biosynthesis in Cuscuta campestris

Class: Cofactor biosynthesis. Proteins placed by automatic annotation (unreviewed entries).

Sub-pathway: NAD(+) from deamido-NAD(+) (L-Gln route)
Step 1 of 1: NAD(+) synthase (glutamine-hydrolyzing) (EC 6.3.5.1). Genes: CCAM_LOCUS2622 (A0A484KG17), CCAM_LOCUS6719 (A0A484KGN2)
  deamido-NAD(+) + L-glutamine + ATP + H2O = L-glutamate + AMP + diphosphate + NAD(+) + H(+) [RHEA:24384]

Sub-pathway: iminoaspartate from L-aspartate (oxidase route)
Step 1 of 1: L-aspartate oxidase (EC 1.4.3.16). Genes: CCAM_LOCUS15312 (A0A484LBC5), CCAM_LOCUS38651 (A0A484N6F8)
  L-aspartate + O2 = iminosuccinate + H2O2 [RHEA:25876]

Sub-pathway: nicotinate D-ribonucleotide from nicotinate
Step 1 of 1: nicotinate phosphoribosyltransferase (EC 6.3.4.21). Genes: CCAM_LOCUS4229 (A0A484K9L6), CCAM_LOCUS45364 (A0A484NSY4)
  5-phospho-alpha-D-ribose 1-diphosphate + nicotinate + ATP + H2O = nicotinate beta-D-ribonucleotide + ADP + phosphate + diphosphate [RHEA:36163]

Sub-pathway: quinolinate from iminoaspartate
Step 1 of 1: quinolinate synthase (EC 2.5.1.72). Genes: CCAM_LOCUS37388 (A0A484N3H1)
  iminosuccinate + dihydroxyacetone phosphate = quinolinate + phosphate + 2 H2O + H(+) [RHEA:25888]

Sub-pathway: nicotinate D-ribonucleotide from quinolinate
Step 1 of 1: nicotinate-nucleotide diphosphorylase (carboxylating) (EC 2.4.2.19). Genes: CCAM_LOCUS8308 (A0A484KWN6), CCAM_LOCUS19917 (A0A484LP31)
  nicotinate beta-D-ribonucleotide + CO2 + diphosphate = quinolinate + 5-phospho-alpha-D-ribose 1-diphosphate + 2 H(+) [RHEA:12733]

Not placed at a step:
Other members. Genes: CCAM_LOCUS29503 (A0A484MGR9), CCAM_LOCUS34953 (A0A484MXK6)
